Organism: Massilia eurypsychrophila. Proteins placed by automatic annotation (unreviewed entries).

Other members. Genes: CR105_08120 (A0A2G8TGT3)

Pathway: UDP-alpha-D-xylose biosynthesis (nucleotide-sugar biosynthesis) in Massilia eurypsychrophila.
